A KEGG organism pathway
Organism: Moraxella veridica (Prokaryotes > Bacteria > other Gammaproteobacteria > Moraxella)
Derived from the reference map by orthology, which does not show that the pathway is active here.
Only part of this genome's gene assignments is listed here.

[Genes]
- ligA (ACE1C5_09000): DNA ligase (NAD+) [K01972; EC 6.5.1.2]
- polA (ACE1C5_08805): DNA polymerase I [K02335; EC 2.7.7.7]
- uvrB (ACE1C5_04605): excinuclease ABC subunit B [K03702]
- uvrC (ACE1C5_01400): excinuclease ABC subunit C [K03703]
- mfd (ACE1C5_04820): transcription-repair coupling factor (superfamily II helicase) [K03723; EC 5.6.2.4]

Name of this pathway: Nucleotide excision repair - Moraxella veridica
KEGG pathway mvf03420
Class: Genetic Information Processing > Replication and repair
